Pathway: Sulfur relay system - Pseudomonas viridiflava
KEGG pathway pvd04122
Organism: Pseudomonas viridiflava (Prokaryotes > Bacteria > other Gammaproteobacteria > Pseudomonas)
Genes are placed on KEGG's reference pathway by orthology. The organism may not use every step.
Only part of this genome's gene assignments is listed here.
Class: Genetic Information Processing > Folding, sorting and degradation

## Interactions and regulation (reference wiring, genes placed by orthology)
- Key: -> activation, -| inhibition, => induced expression, =| repressed expression, --- binding, -+- dissociation, ..> indirect effect, -/- lost interaction, ... state change.
- iscS -> rhdA/sseA
- iscS -> CFBP1590__3957 [tusA]
- CFBP1590__3957 [tusA] -> tusD
- iscS -> moeB
- iscS -> thiI

## Genes
- mnmA (CFBP1590__3285): tRNA-specific 2-thiouridylase MnmA [K00566; EC 2.8.1.13]
- rhdA (CFBP1590__4777): Thiosulfate sulfurtransferase [K01011; EC 2.8.1.1, 2.8.1.2]
- sseA (CFBP1590__4903): Probable 3-mercaptopyruvate sulfurtransferase [K01011; EC 2.8.1.1, 2.8.1.2]
- thiI (CFBP1590__4977): tRNA sulfurtransferase [K03151; EC 2.8.1.4]
- moaE (CFBP1590__4271): Molybdopterin synthase catalytic subunit [K03635; EC 2.8.1.12]
- moaC (CFBP1590__4273): Cyclic pyranopterin monophosphate synthase accessory protein [K03637; EC 4.6.1.17]
- moaB (CFBP1590__2187): Molybdenum cofactor biosynthesis protein B [K03638; EC 2.7.7.75]
- moaA (CFBP1590__3097): Cyclic pyranopterin monophosphate synthase [K03639; EC 4.1.99.22]
- CFBP1590__3957: SirA-like protein [K04085; EC 2.8.1.-]
- iscS (CFBP1590_0377): Cysteine desulfurase [K04487; EC 2.8.1.7]
- iscS (CFBP1590__3316): Cysteine desulfurase [K04487; EC 2.8.1.7]
- iscS (CFBP1590__4159): Cysteine desulfurase [K04487; EC 2.8.1.7]
- tusD (CFBP1590__3263): tRNA 2-thiouridine synthesizing protein D [K07235; EC 2.8.1.-]
- CFBP1590__3265: dsrH family protein [K07237]
- moeB (CFBP1590__4406): Molybdopterin-synthase adenylyltransferase [K21029; EC 2.7.7.80]
